Organism: Phyllostachys edulis
Source: MapMan bin assignment (PLAZA 5.0)

Genes assigned to this bin (2):
- PH02Gene19605
- PH02Gene30758

MapMan bin: Cell cycle organisation > mitosis and meiosis > meiotic recombination > meiotic initiation > homolog pairing factor (ASY1)
Identifier: 13.3.5.1.4
Parent bin: Cell cycle organisation > mitosis and meiosis > meiotic recombination > meiotic initiation
